# Solute transport > channels > calcium-permeable channel (OSCA)

Organism: Sequoiadendron giganteum
Source: MapMan bin assignment (PLAZA 5.0)

Genes assigned to this bin (6):
SEGI_34692, SEGI_15414, SEGI_08349, SEGI_18685, SEGI_26365, SEGI_27384

Identifier: 24.3.7
Parent bin: Solute transport > channels
